Oxidative phosphorylation in Burkholderia thailandensis E264

Class: Energy metabolism. Proteins placed by automatic annotation (unreviewed entries).

Member: cytochrome-c oxidase (EC 7.1.1.9). Genes: BTH_I0427 (Q2T1G4)
  4 Fe(II)-[cytochrome c] + O2 + 8 H(+)(in) = 4 Fe(III)-[cytochrome c] + 2 H2O + 4 H(+)(out) [RHEA:11436]
Other members. Genes: BTH_II1618 (Q2T4T7)
